Salmonella enterica subsp. enterica serovar Typhi str. Ty2
==========================================================

Carbohydrate-active enzymes of this genome, by CAZy family (locus or protein name [GenBank protein]).
Taxonomy ID: 209261
Lineage: cellular organisms; Bacteria; Pseudomonadati; Pseudomonadota; Gammaproteobacteria; Enterobacterales; Enterobacteriaceae; Salmonella; Salmonella enterica; Salmonella enterica subsp. enterica; Salmonella enterica subsp. enterica serovar Typhi
Glycoside Hydrolases (GH) in 50 proteins; GlycosylTransferases (GT) in 45 proteins; Carbohydrate Esterases (CE) in 3 proteins; Carbohydrate-Binding Modules (CBM) in 7 proteins

GH1
  T3743 [AAO71234.1]
  BglA [AAO70521.1]
GH3
  BglX [AAO68386.1]
  T1711 [AAO69336.1]
GH4
  MelA [AAO71669.1]
  CelF [AAO68851.1]
GH8
  YhjM [AAO71375.1]
GH13
  TreC [AAO71935.1]
  T1472 [AAO69110.1]
  GlgX (fragment) [AAO69109.1]
  AmyA [AAO68592.1]
  MalS [AAO71335.1]
GH18+CBM5
  T0018 [AAO67752.1]
GH19
  T1899 [AAO69516.1]
GH23
  MltE [AAO68744.1]
  T1379 [AAO69023.1]
  t4621 (Slt) [AAO72053.1]
  MltC [AAO70577.1]
  YfhD [AAO68015.1]
  IagB [AAO70340.1]
  t1378 (fragment) [AAO69024.1]
GH23+CBM50+CBM50
  MltD [AAO70181.1]
GH24
  T3912 (fragment) [AAO71386.1]
  NucD [AAO71769.1]
  NucD [AAO70947.1]
GH31
  YihQ [AAO71104.1]
  T0043 [AAO67776.1]
  T3770 [AAO71253.1]
GH33
  t1130 [AAO68791.1]
GH37
  TreF [AAO71388.1]
GH43
  T0154 [AAO67886.1]
GH73
  Bax [AAO71336.1]
  FlgJ [AAO69362.1]
GH77
  MalQ [AAO71463.1]
GH102
  t2896 (MltA) [AAO70452.1]
GH103
  t2732 (Mltb) [AAO70293.1]
GH105
  t0966 [AAO68639.1]
GH108
  t0016 [AAO67750.1]
  t1109 [AAO68772.1]
GH127
  t3840 [AAO71321.1]
GH186
  t1770 (MdoG) [AAO69393.1]
  t1531 [AAO69166.1]
GHnc
  PilT [AAO71707.1]
  t3718 [AAO71212.1]
  t4257 [AAO71715.1]
  t1721 [AAO69345.1]
GT1
  IroB [AAO70239.1]
GT2
  WcaE [AAO68453.1]
  T3812 [AAO71294.1]
  MdoH [AAO69392.1]
  RfbV [AAO68477.1]
  RfbN [AAO68479.1]
  YhjO [AAO71373.1]
  PmrF [AAO68271.1]
  T2156 [AAO69767.1]
  WcaA [AAO68450.1]
  GtrB [AAO69903.1]
GT4
  WcaC [AAO68452.1]
  RfbU [AAO68478.1]
  WcaI [AAO68458.1]
  T2155 [AAO69766.1]
  WaaB [AAO71282.1]
  WaaG [AAO71278.1]
  WaaK [AAO71287.1]
  T0772 [AAO68463.1]
  TviE [AAO71802.1]
GT5
  GlgA [AAO71455.1]
GT8
  WaaI [AAO71283.1]
  t3802 (WaaJ) [AAO71284.1]
GT9
  WaaQ [AAO71277.1]
  WaaC [AAO71289.1]
  WaaF [AAO71290.1]
GT19
  LpxB [AAO67960.1]
GT20
  OtsA [AAO68622.1]
GT26
  RffM [AAO70892.1]
GT28
  MurG [AAO67864.1]
GT30
  KdtA [AAO71276.1]
GT35
  MalP [AAO71462.1]
  GlgP [AAO71456.1]
GT51
  MrcB [AAO67930.1]
  PbpC [AAO68049.1]
  MtgA [AAO70779.1]
  MrcA [AAO71483.1]
GT56
  t3370 [AAO70894.1]
GT73
  WaaZ [AAO71286.1]
GT83
  t0562 (PqaB) [AAO68268.1]
GT119
  t0131 (FtsW) [AAO67863.1]
  t2228 (MrdB) [AAO69831.1]
GT120
  t3369 (RffT) [AAO70893.1]
GT121
  undecaprenyl-diphospho-oligosaccharyl transferase (O-antigen ligase; WaaL) [AAO71288.1]
GTnc
  T2151 [AAO69764.1]
CE8
  YbhC [AAO69718.1]
CE9
  NagA [AAO69802.1]
CE11
  LpxC [AAO67870.1]
CBM34+GH13
  MalZ [AAO70052.1]
CBM48+GH13
  GlgB [AAO71452.1]
  GlgX [AAO71453.1]
  T1473 [AAO69111.1]
CBM96
  t4216 [AAO71678.1]